Organism: Mycobacterium triviale. Proteins placed by automatic annotation (unreviewed entries).

Sub-pathway: alpha-ribazole from 5,6-dimethylbenzimidazole
Step 1 of 2: nicotinate-nucleotide--dimethylbenzimidazole phosphoribosyltransferase (EC 2.4.2.21). Genes: cobT (AWC30_11105, A0A1X2EIZ8)
  5,6-dimethylbenzimidazole + nicotinate beta-D-ribonucleotide = alpha-ribazole 5'-phosphate + nicotinate + H(+) [RHEA:11196]

Pathway: alpha-ribazole biosynthesis (nucleoside biosynthesis) in Mycobacterium triviale.
